FMN biosynthesis in Mesorhizobium prunaredense

Class: Cofactor biosynthesis. Proteins placed by automatic annotation (unreviewed entries).

Sub-pathway: FMN from riboflavin (ATP route)
Step 1 of 1: riboflavin kinase (EC 2.7.1.26); FAD synthase (EC 2.7.7.2). Genes: BQ8794_10455 (A0A1R3UZM5)
  riboflavin + ATP = FMN + ADP + H(+) [RHEA:14357]
  FMN + ATP + H(+) = FAD + diphosphate [RHEA:17237]
